S-adenosyl-L-methionine biosynthesis in Thermoflexibacter ruber

Class: Amino-acid biosynthesis. Proteins placed by automatic annotation (unreviewed entries).

Sub-pathway: S-adenosyl-L-methionine from L-methionine
Step 1 of 1: methionine adenosyltransferase (EC 2.5.1.6). Genes: metK (SAMN04488541_101675, A0A1I2G2X7)
  L-methionine + ATP + H2O = S-adenosyl-L-methionine + phosphate + diphosphate [RHEA:21080]
